N-acetylneuraminate degradation in Weissella kandleri

Class: Amino-sugar metabolism. Proteins placed by automatic annotation (unreviewed entries).

Sub-pathway: D-fructose 6-phosphate from N-acetylneuraminate
Step 5 of 5: glucosamine-6-phosphate deaminase (EC 3.5.99.6). Genes: nagB (IV73_GL000851, A0A0R2JCN4)
  alpha-D-glucosamine 6-phosphate + H2O = beta-D-fructose 6-phosphate + NH4(+) [RHEA:12172]
